7-cyano-7-deazaguanine biosynthesis in Haloarcula marismortui ATCC 43049

Class: Purine metabolism. Proteins placed by automatic annotation (unreviewed entries).

Member: 7-carboxy-7-deazaguanine synthase (EC 4.3.99.3). Genes: queE (rrnAC2164, Q5V0E5)
  6-carboxy-5,6,7,8-tetrahydropterin + H(+) = 7-carboxy-7-carbaguanine + NH4(+) [RHEA:27974]
